Organism: Oryza sativa Kitaake
Source: MapMan bin assignment (PLAZA 5.0)

Genes assigned to this bin (3):
- OsKitaake01g097600
- OsKitaake02g120700
- OsKitaake05g085800

MapMan bin: Coenzyme metabolism > tetrahydrofolate metabolism > p-aminobenzoate biosynthesis > aminodeoxychorismate lyase
Identifier: 7.5.1.2
Parent bin: Coenzyme metabolism > tetrahydrofolate metabolism > p-aminobenzoate biosynthesis
